# Polyketide sugar unit biosynthesis - Pyrococcus horikoshii
KEGG pathway pho00523
Organism: Pyrococcus horikoshii (Prokaryotes > Archaea > Methanobacteriota > Pyrococcus)
Projected from a reference pathway through KEGG orthologs, so not all of it need apply to this organism.
Class: Metabolism > Metabolism of terpenoids and polyketides

[dTDP-L-Rha biosynthesis, Glc-1P => dTDP-L-Rha (module M00793, complete in this genome)]
1. D-Glucose 1-phosphate => dTDP-glucose. dTTP + D-Glucose 1-phosphate <=> Diphosphate + dTDP-glucose (R02328, EC 2.7.7.24). Catalysed by glucose-1-phosphate thymidylyltransferase: PH0380, PH0413; UDP-N-acetylglucosamine diphosphorylase / glucose-1-phosphate thymidylyltransferase / UDP-N-acetylgalactosamine diphosphorylase / glucosamine-1-phosphate N-acetyltransferase / galactosamine-1-phosphate N-acetyltransferase: PH1925.
2. dTDP-glucose => dTDP-4-oxo-6-deoxy-D-glucose. dTDP-glucose <=> dTDP-4-oxo-6-deoxy-D-glucose + H2O (R06513, EC 4.2.1.46). Catalysed by dTDP-glucose 4,6-dehydratase: PH0414.
3. dTDP-4-oxo-6-deoxy-D-glucose <=> dTDP-4-dehydro-beta-L-rhamnose (R06514, EC 5.1.3.13). Catalysed by dTDP-4-dehydrorhamnose 3,5-epimerase: PH0416.
4. dTDP-4-dehydro-beta-L-rhamnose => dTDP-L-rhamnose. dTDP-L-rhamnose + NADP+ <=> dTDP-4-dehydro-beta-L-rhamnose + NADPH + H+ (R02777, EC 1.1.1.133). Catalysed by dTDP-4-dehydrorhamnose reductase: PH0417.

[Compounds on the reference map, across all species]
D-Glucose 1-phosphate; dTDP-4-dehydro-beta-L-rhamnose; dTDP-glucose; dTDP-6-deoxy-beta-L-talose; dTDP-L-rhamnose; dTDP-4-amino-4,6-dideoxy-D-glucose; dTDP-D-glucuronate; dTDP-3,4-dioxo-2,6-dideoxy-D-glucose; dTDP-D-fucose; dTDP-4-dimethylamino-4,6-dideoxy-5-C-methyl-D-allose; dTDP-4-oxo-5-C-methyl-L-rhamnose; dTDP-4-amino-4,6-dideoxy-5-C-methyl-D-allose; dTDP-4-oxo-6-deoxy-D-glucose; dTDP-3-oxo-6-deoxy-D-glucose; dTDP-3-oxo-4,6-dideoxy-D-glucose; dTDP-3-amino-3,4,6-trideoxy-D-glucose; dTDP-D-desosamine; dTDP-6-deoxy-D-allose; dTDP-3-methyl-4-oxo-2,6-dideoxy-L-allose; dTDP-L-mycarose; Maltol; dTDP-L-megosamine; dTDP-L-olivose; dTDP-L-oleandrose; dTDP-4-oxo-2,6-dideoxy-D-glucose; dTDP-3-amino-3,6-dideoxy-D-glucose; dTDP-4-oxo-6-deoxy-D-allose; dTDP-4-oxo-2,6-dideoxy-L-mannose; dTDP-4-oxo-2,6-dideoxy-D-allose; dTDP-D-mycaminose; dTDP-3-amino-2,3,6-trideoxy-4-keto-D-glucose; dTDP-5-dimethyl-L-lyxose; dTDP-3-oxo-2,6-dideoxy-D-glucose; dTDP-2,6-dideoxy-D-kanosamine; dTDP-D-angolosamine; dTDP-4-oxo-2,3,6-trideoxy-D-glucose; dTDP-4-amino-2,3,4,6-tetradeoxy-D-glucose; dTDP-D-forosamine; dTDP-3-methyl-4-oxo-2,6-dideoxy-D-glucose; dTDP-3-amino-3,6-dideoxy-alpha-D-galactopyranose; dTDP-3-dimethylamino-3,6-dideoxy-alpha-D-galactopyranose; dTDP-3-dehydro-6-deoxy-alpha-D-galactopyranose; dTDP-3-acetamido-3,6-dideoxy-alpha-D-galactopyranose; dTDP-alpha-D-fucofuranose; dTDP-3-O-methyl-4-oxo-2,6-dideoxy-L-mannose; dTDP-3-N,N-dimethylamino-2,3,6-trideoxy-4-keto-D-glucose; dTDP-3-N,N-dimethylamino-4-oxo-2,3,6-trideoxy-L-allose; dTDP-4-hydroxyamino-4,6-dideoxy-alpha-D-glucose; dTDP-4-deoxy-4-thio-alpha-D-digitoxose; dTDP-3-O-methyl-beta-L-rhamnose; dTDP-4-oxo-alpha-D-xylose; dTDP-4-oxo-2-deoxy-alpha-D-pentos-2-ene; dTDP-4-oxo-2-deoxy-beta-L-xylose; dTDP-4-amino-2,4-dideoxy-beta-L-xylose; dTDP-4-methylamino-2,4-dideoxy-beta-L-xylose; dTDP-4-ethylamino-3-O-methyl-2,4-dideoxy-L-threo-pentopyranose; dTDP-3-methyl-4-oxo-alpha-D-ribopyranose; dTDP-madurosamine

[Modules complete in this genome]
  dTDP-L-Rha biosynthesis, Glc-1P => dTDP-L-Rha (M00793)

[Related pathways]
  Novobiocin biosynthesis; Amino sugar and nucleotide sugar metabolism; Streptomycin biosynthesis
